Pathway: Mannose type O-glycan biosynthesis - Corynebacterium propinquum
KEGG pathway cprp00515
Organism: Corynebacterium propinquum (Prokaryotes > Bacteria > Actinomycetota > Corynebacterium)
Genes are placed on KEGG's reference pathway by orthology. The organism may not use every step.
Class: Metabolism > Glycan biosynthesis and metabolism

[Reactions]
* Dolichyl phosphate D-mannose + [Protein]-L-serine => (Man)1 (Ser/Thr)1. Dolichyl phosphate D-mannose + [Protein]-L-serine <=> Dolichyl phosphate + G13027 (R07620, EC 2.4.1.109). Catalysed by dolichyl-phosphate-mannose-protein mannosyltransferase: I6I69_09165.
